Glycerolipid metabolism - Citrus sinensis (Valencia orange)
KEGG pathway cit00561
Organism: Citrus sinensis (Valencia orange) (Eukaryotes > Plants > Eudicots > Rue family)
Projected from a reference pathway through KEGG orthologs, so not all of it need apply to this organism.
Class: Metabolism > Lipid metabolism

## Triacylglycerol biosynthesis (module M00089, complete in this genome)
1. sn-Glycerol 3-phosphate => 1-Acyl-sn-glycerol 3-phosphate. sn-Glycerol 3-phosphate + Acyl-CoA <=> 1-Acyl-sn-glycerol 3-phosphate + CoA (R00851, EC 2.3.1.15). Catalysed by glycerol-3-phosphate O-acyltransferase: 102607414; glycerol-3-phosphate O-acyltransferase 3/4: 102623471; glycerol-3-phosphate acyltransferase: 102614224, 102617099, 102625378, 102625594, 102627382, 102630609, 127901236.
2. 1-Acyl-sn-glycerol 3-phosphate => Phosphatidate. Phosphatidate + CoA <=> 1-Acyl-sn-glycerol 3-phosphate + Acyl-CoA (R02241, EC 2.3.1.51). Catalysed by 1-acyl-sn-glycerol-3-phosphate acyltransferase: 102610157; lysocardiolipin and lysophospholipid acyltransferase: 102619627, 102620434; lysophospholipid acyltransferase: 102611681; lysophosphatidic acid acyltransferase / lysophosphatidylinositol acyltransferase: 102623515, 102625993; TAG lipase / steryl ester hydrolase / phospholipase A2 / LPA acyltransferase: 102609626.
3. Phosphatidate => 1,2-Diacyl-sn-glycerol. Phosphatidate + H2O <=> 1,2-Diacyl-sn-glycerol + Orthophosphate (R02239, EC 3.1.3.4). Catalysed by phosphatidate phosphatase LPIN: 102612781, 102615786; diacylglycerol diphosphate phosphatase / phosphatidate phosphatase: 102609919, 102610220, 102622378.
4. 1,2-Diacyl-sn-glycerol => Triacylglycerol. Triacylglycerol + CoA <=> 1,2-Diacyl-sn-glycerol + Acyl-CoA (R02251, EC 2.3.1.20). Catalysed by diacylglycerol O-acyltransferase 1: 102619099; diacylglycerol O-acyltransferase 2, plant: 102607304; diacylglycerol O-acyltransferase 3, plant: 102608854, 102628019; diacylglycerol/phytol O-acyltransferase: 102611338, 102612318, 102613124, 102621939.

## Acylglycerol degradation (module M00098, complete in this genome)
1. Triacylglycerol => 1,2-Diacyl-sn-glycerol. Triacylglycerol + H2O <=> 1,2-Diacyl-sn-glycerol + Fatty acid (R02250, EC 3.1.1.3). Catalysed by TAG lipase / steryl ester hydrolase / phospholipase A2 / LPA acyltransferase: 102609626.
2. 1,2-Diacyl-sn-glycerol => 1-Acylglycerol. 1,2-Diacyl-sn-glycerol + H2O <=> 1-Acylglycerol + Fatty acid (R02687, EC 3.1.1.3). Catalysed by TAG lipase / steryl ester hydrolase / phospholipase A2 / LPA acyltransferase: 102609626.
3. 1-Acylglycerol => Glycerol. 1-Acylglycerol + H2O <=> Glycerol + Fatty acid (R01351, EC 3.1.1.23). Catalysed by acylglycerol lipase: 102616060, 102616178, 102629608, 112497141.

## Sulfoquinovosyldiacylglycerol (SQDG) biosynthesis, glucose-1P => SQDG (module M01048, complete in this genome)
1. D-Glucose 1-phosphate => UDP-glucose. UTP + D-Glucose 1-phosphate <=> Diphosphate + UDP-glucose (R00289, EC 2.7.7.9). Catalysed by UTP---glucose-1-phosphate uridylyltransferase: 102621707.
2. UDP-glucose => UDP-6-sulfoquinovose. UDP-glucose + Sulfite <=> UDP-6-sulfoquinovose + H2O (R05775, EC 3.13.1.1). Catalysed by UDP-sulfoquinovose synthase: 102623436.
3. UDP-6-sulfoquinovose + 1,2-Diacyl-sn-glycerol => Sulfoquinovosyldiacylglycerol. UDP-6-sulfoquinovose + 1,2-Diacyl-sn-glycerol <=> Sulfoquinovosyldiacylglycerol + UDP (R06867). Catalysed by sulfoquinovosyltransferase: 102615235.

## Further reactions
- sn-Glycerol 3-phosphate => Glycerol. sn-Glycerol 3-phosphate + H2O <=> Glycerol + Orthophosphate (R00841, EC 3.1.3.21). Catalysed by (DL)-glycerol-3-phosphatase: 102608707.
- Glycerol => sn-Glycerol 3-phosphate. ATP + Glycerol <=> ADP + sn-Glycerol 3-phosphate (R00847, EC 2.7.1.30). Catalysed by glycerol kinase: 102615775.
- 1,2-Diacyl-sn-glycerol => Phosphatidate. ATP + 1,2-Diacyl-sn-glycerol <=> ADP + Phosphatidate (R02240, EC 2.7.1.107). Catalysed by diacylglycerol kinase (ATP): 102609156, 102615805, 102618604, 102620385, 102622184.
- 1,2-Diacyl-3-beta-D-galactosyl-sn-glycerol => Digalactosyl-diacylglycerol. 1,2-Diacyl-3-beta-D-galactosyl-sn-glycerol + UDP-alpha-D-galactose <=> Digalactosyl-diacylglycerol + UDP (R04469, EC 2.4.1.241). Catalysed by digalactosyldiacylglycerol synthase: 102607996, 102608572, 102625925, 127898701, 127901164.
- Digalactosyl-diacylglycerol => 1,2-Diacyl-3-beta-D-galactosyl-sn-glycerol. Digalactosyl-diacylglycerol + H2O <=> 1,2-Diacyl-3-beta-D-galactosyl-sn-glycerol + D-Galactose (R04470, EC 3.2.1.22). Catalysed by alpha-galactosidase: 102611429, 102611728, 102620382, 102629675.
- 1,2-Diacyl-3-beta-D-galactosyl-sn-glycerol => 1,2-Diacyl-3-O-[beta-D-galactosyl-(1->6)-beta-D-galactosyl]-sn-glycerol. 2 1,2-Diacyl-3-beta-D-galactosyl-sn-glycerol <=> 1,2-Diacyl-3-O-[beta-D-galactosyl-(1->6)-beta-D-galactosyl]-sn-glycerol + 1,2-Diacyl-sn-glycerol (R04472, EC 2.4.1.184). Catalysed by galactolipid galactosyltransferase: 102631100.
- 1,2-Diacyl-sn-glycerol => 1,2-Diacyl-3-beta-D-galactosyl-sn-glycerol. UDP-alpha-D-galactose + 1,2-Diacyl-sn-glycerol <=> UDP + 1,2-Diacyl-3-beta-D-galactosyl-sn-glycerol (R02691, EC 2.4.1.46). Catalysed by 1,2-diacylglycerol 3-beta-galactosyltransferase: 102614331, 102616808, 102624996.
- 1,2-Diacyl-sn-glycerol => Triacylglycerol. Phospholipid + 1,2-Diacyl-sn-glycerol <=> Lysophospholipid + Triacylglycerol (R05333, EC 2.3.1.158). Catalysed by phospholipid:diacylglycerol acyltransferase: 102608065, 102609133, 102609799.
- D-Glyceraldehyde <=> D-Glycerate. D-Glyceraldehyde + NAD+ + H2O <=> D-Glycerate + NADH + H+ (R01752, EC 1.2.1.3). Catalysed by aldehyde dehydrogenase (NAD+): 102608060, 102611460, 102613074, 102615535, 102620499, 102624275, 102627492; aldehyde dehydrogenase family 7 member A1: 102620491.
- D-Glycerate => 3-Phospho-D-glycerate. ATP + D-Glycerate <=> ADP + 3-Phospho-D-glycerate (R01514, EC 2.7.1.31). Catalysed by D-glycerate 3-kinase: 102631190.
- Glycerol <=> D-Glyceraldehyde. Glycerol + NADP+ <=> D-Glyceraldehyde + NADPH + H+ (R01041, EC 1.1.1.2). Catalysed by alcohol dehydrogenase (NADP+): 102606883, 102617169, 102617839, 102618598, 102618972, 102619186.

## Modules complete in this genome
- Acylglycerol degradation (M00098)
- Triacylglycerol biosynthesis (M00089)
- Sulfoquinovosyldiacylglycerol (SQDG) biosynthesis, glucose-1P => SQDG (M01048)
